Protein sumoylation in Buphagus erythrorhynchus

Class: Protein modification. Proteins placed by automatic annotation (unreviewed entries).

Other members. Genes: Pias4 (BUPERY_R08953, A0A7L3H676), Uba2_0 (BUPERY_R10585, A0A7L3H9Z6), Pias2 (BUPERY_R01573, A0A7L3HIG2), Pias1 (BUPERY_R12092, A0A7L3HLT5)
